CDP-diacylglycerol biosynthesis in Acholeplasma brassicae

Class: Phospholipid metabolism. Proteins placed by automatic annotation (unreviewed entries).

Sub-pathway: CDP-diacylglycerol from sn-glycerol 3-phosphate
Step 3 of 3: phosphatidate cytidylyltransferase (EC 2.7.7.41). Genes: cdsA (BN85313220, U4KS59)
  a 1,2-diacyl-sn-glycero-3-phosphate + CTP + H(+) = a CDP-1,2-diacyl-sn-glycerol + diphosphate [RHEA:16229]
